Pathway: Protein processing in endoplasmic reticulum - Moniliophthora perniciosa
KEGG pathway mpr04141
Organism: Moniliophthora perniciosa (Eukaryotes > Fungi > Basidiomycetes > Agaricomycetes)
The steps and any description are KEGG's general ones. This genome's genes are matched to them by orthology.
Class: Genetic Information Processing > Folding, sorting and degradation

Genes
* MPER_00783: hypothetical protein [K10956]
* MPER_16033: hypothetical protein [K12275]
* MPER_08511: hypothetical protein [K12668]
* MPER_06208: hypothetical protein [K12668]
* MPER_08282: hypothetical protein [K12670]
* MPER_12685: hypothetical protein [K09490; EC 5.6.1.10]
* MPER_10254: hypothetical protein [K09523]
* MPER_12028: hypothetical protein [K14002]
* MPER_10676: hypothetical protein [K08288]
* MPER_07846: hypothetical protein [K01230; EC 3.2.1.113]
* MPER_06255: hypothetical protein [K01230; EC 3.2.1.113]
* MPER_11974: hypothetical protein [K23741; EC 3.2.1.209]
* MPER_09462: hypothetical protein [K23741; EC 3.2.1.209]
* MPER_07540: hypothetical protein [K23741; EC 3.2.1.209]
* MPER_10851: hypothetical protein [K23741; EC 3.2.1.209]
* MPER_05247: hypothetical protein [K07953; EC 3.6.5.-]
* MPER_10961: hypothetical protein [K10084]
* MPER_14454: hypothetical protein [K09580; EC 5.3.4.1]
* MPER_12952: hypothetical protein [K09584; EC 5.3.4.1]
* MPER_06843: hypothetical protein [K10088]
* MPER_14063: hypothetical protein [K13989]
* MPER_12222: hypothetical protein [K24348]
* MPER_06644: hypothetical protein [K03283]
* MPER_11179: hypothetical protein [K09518]
* MPER_07492: hypothetical protein [K09562]
* MPER_01195: hypothetical protein [K13993]
* MPER_02087: hypothetical protein [K13993]
* MPER_02539: hypothetical protein [K13993]
* MPER_13060: hypothetical protein [K13719; EC 3.1.2.-]
* MPER_10397: hypothetical protein [K14018]
* MPER_10744: hypothetical protein [K10839]
* MPER_10725: hypothetical protein [K10575; EC 2.3.2.23]
* MPER_05905: hypothetical protein [K04555; EC 2.3.2.23]
* MPER_00575: hypothetical protein [K14022]
* MPER_11341: hypothetical protein [K03094]
